Arginine and proline metabolism in Acidaminobacter hydrogenoformans DSM 2784
Subsystem of AGORA2 Acidaminobacter hydrogenoformans DSM 2784, a genome-scale metabolic model of Acidaminobacter hydrogenoformans DSM 2784, version 2.01. It holds 19 reactions and 25 genes.

- 5-Deoxyadenosine + Water => 5-deoxyribose + Adenine in the cytosol. 5-deoxyadenosine nuclosidase, no gene assigned.
- N(2)-acetyl-L-ornithine + 2-Oxoglutarate <=> 2-acetamido-5-oxopentanoate + L-glutamate in the cytosol. acetylornithine transaminase (EC 2.6.1.11), encoded by BLP63_RS03780.
- ATP + L-glutamate => ADP + L-Glutamate 5-phosphate in the cytosol. glutamate 5-kinase (EC 2.7.2.11), encoded by BLP63_RS00625.
- L-Glutamate 5-phosphate + proton + Nicotinamide adenine dinucleotide phosphate - reduced <=> L-Glutamate 5-semialdehyde + Nicotinamide adenine dinucleotide phosphate + hydrogenphosphate in the cytosol. Glutamate-5-semialdehyde dehydrogenase, reversible (EC 1.2.1.41), encoded by BLP63_RS06400.
- N(2)-acetyl-L-ornithine + L-glutamate <=> N-acetyl-L-glutamate(2-) + Ornithine in the cytosol. ornithine transacetylase (EC 2.3.1.35), encoded by BLP63_RS03795.
- N-acetyl-L-glutamate(2-) + ATP => N-acetyl-L-gamma-glutamyl phosphate(3-) + ADP in the cytosol. acetylglutamate kinase (EC 2.7.2.8), encoded by BLP63_RS03785.
- Ornithine => Ammonium + L-proline in the cytosol. ornithine cyclodeaminase (EC 4.3.1.12), encoded by BLP63_RS14835.
- Nicotinamide adenine dinucleotide phosphate + L-proline <=> 1-Pyrroline-5-carboxylate + 2 proton + Nicotinamide adenine dinucleotide phosphate - reduced in the cytosol. L-ProlineNADP+ 5-oxidoreductase (EC 1.5.1.2), encoded by BLP63_RS03510.
- Nicotinamide adenine dinucleotide + L-proline => 1-Pyrroline-5-carboxylate + 2 proton + Nicotinamide adenine dinucleotide - reduced in the cytosol. L-ProlineNAD+ 5-Oxidoreductase (EC 1.5.1.2, 1.5.99.8), encoded by BLP63_RS03510.
- 2-Oxoglutarate + Ornithine => L-Glutamate 5-semialdehyde + L-glutamate in the cytosol. ornithine transaminase (EC 2.6.1.13), no gene assigned.
- S-Adenosyl-L-methionine + proton => S-Adenosylmethioninamine + Carbon dioxide in the cytosol. Adenosylmethionine Decarboxylase (EC 4.1.1.50), encoded by BLP63_RS03615.
- Allophanate + Water + 3 proton => 2 Carbon dioxide + 2 Ammonium in the cytosol. allophanate hydrolase (EC 3.5.1.54), encoded by BLP63_RS04980 and BLP63_RS04975.
- L-arginine + Water => L-citrulline + Ammonium in the cytosol. Arginine deiminase (EC 3.5.3.6), encoded by BLP63_RS07885.
- L-arginine + proton => agmatinium(2+) + Carbon dioxide in the cytosol. arginine decarboxylase (EC 4.1.1.19), encoded by BLP63_RS14515.
- agmatinium(2+) + Water => Putrescine + Urea in the cytosol. agmatinase (EC 3.5.3.11), encoded by BLP63_RS14510 or BLP63_RS01230.
- ATP + Carbon dioxide + Ammonium <=> ADP + Carbamoyl phosphate + 2 proton in the cytosol. Carbamate kinase (EC 2.7.2.2), encoded by BLP63_RS09090 or BLP63_RS09145.
- 2-Oxoglutarate + erythro-4-hydroxy-L-glutamate(1-) => 4-hydroxy-2-oxoglutarate(2-) + L-glutamate in the cytosol. L-Erythro-4-Hydroxyglutamate:2-Oxoglutarate Aminotransferase (EC 2.6.1.1), encoded by BLP63_RS05585 or BLP63_RS13725 or BLP63_RS00480 or BLP63_RS10040 or BLP63_RS00190 or BLP63_RS10870 or BLP63_RS08205.
- 4-hydroxy-2-oxoglutarate(2-) <=> glyoxylate + Pyruvate in the cytosol. 2-dehydro-3-deoxy-phosphogluconate aldolase (EC 4.1.2.14), encoded by BLP63_RS01330 and BLP63_RS01330.
- 5-Methylthioadenosine + Water => 5-Methylthio-D-ribose + Adenine in the cytosol. methylthioadenosine nucleosidase (EC 3.2.2.16), encoded by BLP63_RS15880 and BLP63_RS15880.

Genes: BLP63_RS03785, BLP63_RS03780, BLP63_RS03615, BLP63_RS14510, BLP63_RS01230, BLP63_RS04980, BLP63_RS04975, BLP63_RS07885, BLP63_RS14515, BLP63_RS09090, BLP63_RS09145, BLP63_RS01330, BLP63_RS05585, BLP63_RS13725, BLP63_RS00480, BLP63_RS10040, BLP63_RS00190, BLP63_RS10870, BLP63_RS08205, BLP63_RS06400, BLP63_RS00625, BLP63_RS15880, BLP63_RS14835, BLP63_RS03795, BLP63_RS03510